Ergothioneine biosynthesis in Nonomuraea jiangxiensis

Class: Amino-acid biosynthesis. Proteins placed by automatic annotation (unreviewed entries).

Member: glutamate--cysteine ligase (EC 6.3.2.2). Genes: egtA (SAMN05421869_101483, A0A1G7ZPN1)
  L-cysteine + L-glutamate + ATP = gamma-L-glutamyl-L-cysteine + ADP + phosphate + H(+) [RHEA:13285]
Member: L-histidine N(alpha)-methyltransferase (EC 2.1.1.44). Genes: egtD (SAMN05421869_101486, A0A1G7ZQ37)
  L-histidine + 3 S-adenosyl-L-methionine = hercynine + 3 S-adenosyl-L-homocysteine + 3 H(+) [RHEA:38471]
Member: gamma-glutamyl hercynylcysteine S-oxide synthase (EC 1.14.99.50). Genes: egtB (SAMN05421869_101484, A0A1G7ZPR2)
  gamma-L-glutamyl-L-cysteine + hercynine + O2 = gamma-L-glutamyl-hercynylcysteine S-oxide + H2O [RHEA:42672]
Member: gamma-glutamyl hercynylcysteine S-oxide hydrolase (EC 3.5.1.118). Genes: egtC (SAMN05421869_101485, A0A1G7ZQ42)
  gamma-L-glutamyl-hercynylcysteine S-oxide + H2O = S-(hercyn-2-yl)-L-cysteine S-oxide + L-glutamate [RHEA:42684]
